Organism: Amborella trichopoda
Source: MapMan bin assignment (PLAZA 5.0)

Genes assigned to this bin (3):
- ATR0582G180
- ATR0686G240
- ATR0706G177

MapMan bin: Protein homeostasis > ubiquitin-proteasome system > ubiquitin-fold protein conjugation > Cullin-based ubiquitylation complexes > CUL3-BTB E3 ubiquitin ligase complexes > BTB/POZ substrate adaptor activities > substrate adaptor (SETH6)
Identifier: 19.2.2.8.2.2.11
Parent bin: Protein homeostasis > ubiquitin-proteasome system > ubiquitin-fold protein conjugation > Cullin-based ubiquitylation complexes > CUL3-BTB E3 ubiquitin ligase complexes > BTB/POZ substrate adaptor activities
